Oxidoreductases: acting on the aldehyde or oxo group of donors (EC 1.2) in the metabolic network seed_Seed208964_1 of Pseudomonas aeruginosa (strain ATCC 15692 / DSM 22644 / CIP 104116 / JCM 14847 / LMG 12228 / 1C / PRS 101 / PAO1)

- glycolaldehyde:NAD+ oxidoreductase (rxn00979): NADH + 2 H(+) + glycolate <=> NAD(+) + glycolaldehyde + H2O [cytoplasm]. EC 1.2.1.3, 1.2.1.21, 1.2.1.19, 1.2.1.5
- D-Glyceraldehyde:NAD+ oxidoreductase (rxn01286): (R)-glycerate + NADH + 2 H(+) <=> NAD(+) + D-glyceraldehyde + H2O [cytoplasm]. Genes: peg.220 or peg.367 or peg.1984 or peg.4021 or peg.4188 or peg.5309. EC 1.2.1.3
- glutarate-semialdehyde:NAD+ oxidoreductase (rxn01729): glutarate + NADH + 2 H(+) <=> NAD(+) + 5-oxopentanoate + H2O [cytoplasm]. Genes: peg.266. EC 1.2.1.20, 1.2.1.88
- (S)-1-pyrroline-5-carboxylate:NAD+ oxidoreductase (rxn00503): NADH + H(+) + L-glutamate <=> (S)-1-pyrroline-5-carboxylate + NAD(+) + 2 H2O [cytoplasm]. Genes: peg.783. EC 1.2.1.88
- pyruvate:thiamin diphosphate acetaldehydetransferase (decarboxylating) (rxn00011): H(+) + pyruvate + thiamine diphosphate => CO2 + 2-(1-hydroxyethyl)thiamine diphosphate [cytoplasm]. Genes: (peg.4693 and peg.4694) or peg.5012. EC 1.2.4.1, 2.2.1.6, 4.1.1.1
- L-Glutamate 5-semialdehyde:NAD+ oxidoreductase (rxn00183): L-glutamate 5-semialdehyde + NAD(+) + H2O <=> NADH + 2 H(+) + L-glutamate [cytoplasm]. Genes: peg.783. EC 1.2.1.88
- N-succinyl-L-glutamate 5-semialdehyde:NAD+ oxidoreductase (rxn03422): NADH + N-succinyl-L-glutamate + 2 H(+) <=> NAD(+) + N-succinyl-L-glutamate 5-semialdehyde + H2O [cytoplasm]. Genes: peg.899. EC 1.2.1.71
- Succinate-semialdehyde:NADP+ oxidoreductase (rxn00509): NADP(+) + succinate semialdehyde + H2O <=> NADPH + 2 H(+) + succinate [cytoplasm]. Genes: peg.266. EC 1.2.1.79, 1.2.1.16
- R00621 (rxn00441): 2-oxoglutarate + 5 H(+) + thiamine diphosphate => CO2 + 3-carboxy-1-hydroxypropylthiamine diphosphate [cytoplasm]. Genes: peg.1586. EC 1.2.4.2
- 2,5-dioxopentanoate:NADP+ 5-oxidoreductase (rxn00196): NADP(+) + 2,5-dioxopentanoate + H2O <=> 2-oxoglutarate + NADPH + 2 H(+) [cytoplasm]. Genes: peg.1254. EC 1.2.1.26
- R07600 (rxn07431): (R)-lipoamide + 2-methyl-1-hydroxypropylthiamine diphosphate <=> 3 H(+) + thiamine diphosphate + S-(2-methylpropanoyl)-dihydrolipoamide [cytoplasm]. Genes: (peg.2247 and peg.2248) or (peg.3416 and peg.3417). EC 1.2.4.4
- R07604 (rxn07435): (R)-lipoamide + 2-Methyl-1-hydroxybutyl-ThPP <=> thiamine diphosphate + [Dihydrolipoyllysine-residue (2-methylpropanoyl)transferase] S-(2-methylbutanoyl)dihydrolipoyllysine [cytoplasm]. Genes: (peg.2247 and peg.2248) or (peg.3416 and peg.3417). EC 1.2.4.4
- R07602 (rxn07433): (R)-lipoamide + 3-Methyl-1-hydroxybutyl-ThPP <=> thiamine diphosphate + [Dihydrolipoyllysine-residue (2-methylpropanoyl)transferase] S-(3-methylbutanoyl)dihydrolipoyllysine [cytoplasm]. Genes: (peg.2247 and peg.2248) or (peg.3416 and peg.3417). EC 1.2.4.4
- D-Glucuronolactone:NAD+ oxidoreductase (rxn02122): D-glucurono-3,6-lactone + NAD(+) + 2 H2O <=> D-glucarate + NADH + 3 H(+) [cytoplasm]. Genes: peg.2217. EC 1.2.1.3
- L-glutamate-semialdehyde: NADP+ oxidoreductase(L-glutamyl-tRNA(Glu)-forming) (rxn06591): NADP(+) + (S)-4-amino-5-oxopentanoate + a tRNAglu <=> NADPH + L-Glutamyl-tRNA-Glu [cytoplasm]. Genes: peg.4665. EC 1.2.1.70
- R07599 (rxn07430): 4 H(+) + thiamine diphosphate + 3-methyl-2-oxobutanoate => CO2 + 2-methyl-1-hydroxypropylthiamine diphosphate [cytoplasm]. Genes: (peg.2247 and peg.2248) or (peg.3416 and peg.3417). EC 1.2.4.4
- R07603 (rxn07434): (S)-3-methyl-2-oxopentanoate + 4 H(+) + thiamine diphosphate => CO2 + 2-Methyl-1-hydroxybutyl-ThPP [cytoplasm]. Genes: (peg.2247 and peg.2248) or (peg.3416 and peg.3417). EC 1.2.4.4
- R07601 (rxn07432): 4 H(+) + thiamine diphosphate + 4-methyl-2-oxopentanoate => CO2 + 3-Methyl-1-hydroxybutyl-ThPP [cytoplasm]. Genes: (peg.2247 and peg.2248) or (peg.3416 and peg.3417). EC 1.2.4.4
- R03270 (rxn02342): (R)-lipoamide + 2-(1-hydroxyethyl)thiamine diphosphate <=> thiamine diphosphate + (R)-S(6)-acetyldihydrolipoamide [cytoplasm]. Genes: peg.5012. EC 1.2.4.1
- R03316 (rxn02376): (R)-lipoamide + 3-carboxy-1-hydroxypropylthiamine diphosphate <=> S-succinyl-dihydrolipoamide + 4 H(+) + thiamine diphosphate [cytoplasm]. Genes: peg.1586. EC 1.2.4.2
- (S)-2-Amino-6-oxohexanoate hydro-lyase (spontaneous) (rxn01664): (S)-2-amino-6-oxohexanoate => H(+) + L-1-piperideine-6-carboxylate + H2O [cytoplasm]. EC 1.2.1.31, 1.4.1.18
- Phenylacetaldehyde:NAD+ oxidoreductase (rxn01840): NADH + H(+) + phenyl acetate <=> NAD(+) + 2-phenylacetaldehyde + H2O [cytoplasm]. Genes: peg.4072. EC 1.2.1.39, 1.2.1.5
- Imidazole acetaldehyde:NAD+ oxidoreductase (rxn02853): NADH + 2 H(+) + imidazole-4-acetate <=> NAD(+) + imidazole-4-acetaldehyde + H2O [cytoplasm]. Genes: peg.220 or peg.367 or peg.1984 or peg.4021 or peg.4188 or peg.5309. EC 1.2.1.3
- 2-Methyl-3-oxopropanoate:NAD+ oxidoreductase (CoA-propanoylating) (rxn00671): propanoyl-CoA + NADH + CO2 <=> CoA + NAD(+) + 2-methyl-3-oxopropanoate [cytoplasm]. Genes: peg.130 or peg.3570 or peg.748. EC 1.2.1.27
- 3-Oxopropanoate:NAD+ oxidoreductase (decarboxylating, CoA-acetylating) (rxn00501): acetyl-CoA + NADH + CO2 <=> CoA + NAD(+) + 3-oxopropanoate [cytoplasm]. Genes: peg.130 or peg.3570 or peg.748. EC 1.2.1.27
- acetaldehyde:NAD+ oxidoreductase (CoA-acetylating) (rxn00171): acetyl-CoA + NADH + H(+) <=> CoA + NAD(+) + acetaldehyde [cytoplasm]. Genes: peg.1991. EC 1.2.1.10
- pyruvic (cytochrome b1) dehydrogenase (rxn09167): ubiquinone-8 + pyruvate + H2O => ubiquinol-8 + CO2 + acetate [cytoplasm]. Genes: peg.5294. EC 1.2.5.1
- D-glyceraldehyde-3-phosphate:NAD+ oxidoreductase (phosphorylating) (rxn00781): (2R)-3-phospho-glyceroyl phosphate + NADH + H(+) <=> NAD(+) + D-glyceraldehyde 3-phosphate + phosphate [cytoplasm]. Genes: peg.3195. EC 1.2.1.12, 1.2.1.59
- D-glyceraldehyde-3-phosphate:NADP+ oxidoreductase (phosphorylating) (rxn00782): (2R)-3-phospho-glyceroyl phosphate + NADPH + H(+) => NADP(+) + D-glyceraldehyde 3-phosphate + phosphate [cytoplasm]. Genes: peg.3001. EC 1.2.1.59
- 4-Aminobutyraldehyde:NAD+ oxidoreductase (rxn01459): NADP(+) + 4-aminobutanal + H2O <=> NADPH + 4-aminobutanoate + 2 H(+) [cytoplasm]. Genes: peg.220 or peg.367 or peg.1984 or peg.4021 or peg.4188 or peg.5309. EC 1.2.1.19, 1.2.1.3
- 4-aminobutanal:NAD+ 1-oxidoreductase (rxn01851): NADH + 4-aminobutanoate + 2 H(+) <=> NAD(+) + 4-aminobutanal + H2O [cytoplasm]. Genes: peg.220 or peg.367 or peg.1984 or peg.4021 or peg.4188 or peg.5309. EC 1.2.1.19, 1.2.1.3
- N-acetyl-L-glutamate-5-semialdehyde:NADP+ 5-oxidoreductase (phosphrylating) (rxn02465): NADPH + N-acetyl-L-glutamyl 5-phosphate + H(+) => N-acetyl-L-glutamate 5-semialdehyde + NADP(+) + phosphate [cytoplasm]. Genes: peg.663. EC 1.2.1.38
- Acetaldehyde:NAD+ oxidoreductase (rxn00506): NAD(+) + acetaldehyde + H2O => NADH + 2 H(+) + acetate [cytoplasm]. Genes: peg.220 or peg.367 or peg.1984 or peg.4021 or peg.4188 or peg.5309. EC 1.2.1.3, 1.2.1.19, 1.2.1.36, 1.2.1.5
- L-Aspartate-4-semialdehyde:NADP+ oxidoreductase (phosphorylating) (rxn01643): 4-phospho-L-aspartate + NADPH + H(+) => NADP(+) + L-aspartate 4-semialdehyde + phosphate [cytoplasm]. Genes: peg.3116 and peg.3117. EC 1.2.1.11
- p-cumic alcohol:NAD+ oxidoreductase (rxn01867): NADH + 2 H(+) + glycine betaine <=> NAD(+) + betaine aldehyde + H2O [cytoplasm]. Genes: peg.5370. EC 1.2.1.8
- p-Cumic alcohol:NADP+ oxidoreductase (rxn01868): NADP(+) + betaine aldehyde + H2O <=> NADPH + 2 H(+) + glycine betaine [cytoplasm]. Genes: peg.5370. EC 1.2.1.8
- D-erythrose 4-phosphate:NAD+ oxidoreductase (rxn01331): NADH + 4-phospho-D-erythronate + 2 H(+) <=> NAD(+) + D-erythrose 4-phosphate + H2O [cytoplasm]. Genes: peg.3195. EC 1.2.1.72
- L-glutamate-5-semialdehyde:NADP+ 5-oxidoreductase (phosphorylating) (rxn02373): L-glutamyl 5-phosphate + NADPH + H(+) => L-glutamate 5-semialdehyde + NADP(+) + phosphate [cytoplasm]. Genes: peg.4006. EC 1.2.1.41
